AMP biosynthesis via salvage pathway in Campylobacter pinnipediorum subsp. caledonicus

Class: Purine metabolism. Proteins placed by automatic annotation (unreviewed entries).

Sub-pathway: AMP from ADP
Step 1 of 1: adenylate kinase (EC 2.7.4.3). Genes: adk (CPIN18021_0156, A0A1S6U6D4)
  AMP + ATP = 2 ADP [RHEA:12973]

Sub-pathway: AMP from adenine
Step 1 of 1: adenine phosphoribosyltransferase (EC 2.4.2.7). Genes: apt (CPIN18021_1344, A0A1S6U8R5)
  AMP + diphosphate = 5-phospho-alpha-D-ribose 1-diphosphate + adenine [RHEA:16609]
